# Nucleotide excision repair - Ehrlichia sennetsu
KEGG pathway nse03420
Organism: Ehrlichia sennetsu (Prokaryotes > Bacteria > Alphaproteobacteria > Ehrlichia)
Projected from a reference pathway through KEGG orthologs, so not all of it need apply to this organism.
Class: Genetic Information Processing > Replication and repair

Genes
- NSE_0356: helicase, UvrD/Rep family [K03657; EC 5.6.2.4]
- ligA (NSE_0500): DNA ligase, NAD-dependent [K01972; EC 6.5.1.2]
